A KEGG organism pathway
Organism: Glossina fuscipes (tsetse fly) (Eukaryotes > Animals > Insects > Diptera)
The steps and any description are KEGG's general ones. This genome's genes are matched to them by orthology.

[Interactions and regulation (reference wiring, genes placed by orthology)]
* Acetylcholine activates mAChR-B/mAChR-C.
* Dopamine activates Dop1R1/Dop2R/Dop1R2.
* Calcitonin activates Dh31-R.
* N-Acetylaspartylglutamate activates Nmdar1/Nmdar2.
* 4-Aminobutanoate activates Rdl group (Rdl, Lcch3, 119632644 [GABRA], 119640581 [GABRA]).
* Serotonin activates 5-HT1A group (5-HT1A, 5-HT1B, 5-HT2B, 5-HT2A, 5-HT7).
* L-Glutamate activates GluRIB/Nmdar1/Nmdar2.
* L-Aspartate activates GluRIB/Nmdar1/Nmdar2.
* L-Cysteate activates GluRIB/Nmdar1/Nmdar2.
* L-Homocysteic acid activates GluRIB/Nmdar1/Nmdar2.
* Gpa2/Gpb5 activates Lgr1.
* Bombesin activates CCHa2-R/119641388 [BRS3].
* Porphyrin activates 119637497 [TSPO].
* L-Glutamate/L-Aspartate/L-Cysteate activates mGluR.
* Adenosine activates AdoR.
* Progesterone activates MSBP.
* Progesterone activates MSBP.

[Genes]
* mAChR-B (119640824): uncharacterized protein LOC119640824 [K04131]
* mAChR-C (119637274): adenosine receptor A3 [K04134]
* Dop1R1 (119634969): dopamine receptor 1 isoform X1 [K04144]
* Dop2R (119638873): dopamine D2-like receptor isoform X1 [K04145]
* Dop1R2 (119635168): dopamine receptor 2 isoform X1 [K04148]
* 5-HT1A (119640916): 5-hydroxytryptamine receptor isoform X1 [K04153]
* 5-HT1B (119640933): 5-hydroxytryptamine receptor 2B isoform X1 [K04153]
* 5-HT2B (119638940): uncharacterized protein LOC119638940 isoform X1 [K04157]
* 5-HT2A (119643583): muscarinic acetylcholine receptor M3 isoform X1 [K04157]
* 5-HT7 (119635161): 5-hydroxytryptamine receptor 1 [K04163]
* CCHa2-R (119635971): neuropeptide CCHamide-2 receptor [K04170]
* 119641388: neuropeptide CCHamide-1 receptor isoform X1 [K04170]
* 119631936: neuropeptides capa receptor isoform X1 [K05052]
* PK1-R (119642556): pyrokinin-1 receptor isoform X1 [K05052]
* 119643887: FMRFamide receptor-like isoform X1 [K05052]
* 119643889: FMRFamide receptor-like isoform X1 [K05052]
* SIFaR (119638868): neuropeptide SIFamide receptor [K08375]
* CCAP-R (119639262): cardioacceleratory peptide receptor [K08376]
* TkR99D (119635062): tachykinin-like peptides receptor 99D isoform X1 [K04224]
* TkR86C (119638532): tachykinin-like peptides receptor 86C [K04224]
* 119632422: seminase-like [K01312; EC 3.4.21.4]
* 119633577: trypsin alpha-4-like [K01312; EC 3.4.21.4]
* Send2 (119633983): trypsin alpha-3 [K01312; EC 3.4.21.4]
* 119636297: trypsin 3A1 [K01312; EC 3.4.21.4]
* 119637028: trypsin alpha-like [K01312; EC 3.4.21.4]
* 119637029: trypsin alpha-3-like [K01312; EC 3.4.21.4]
* 119638297: trypsin beta-like [K01312; EC 3.4.21.4]
* 119638299: trypsin eta-like [K01312; EC 3.4.21.4]
* 119638300: trypsin eta isoform X1 [K01312; EC 3.4.21.4]
* 119638301: trypsin alpha-like [K01312; EC 3.4.21.4]
* 119643579: trypsin-like [K01312; EC 3.4.21.4]
* Gpa2 (119634185): thyrostimulin alpha-2 subunit [K25483]
* Gpb5 (119632830): thyrostimulin beta-5 subunit [K25484]
* Lgr1 (119639903): lutropin-choriogonadotropic hormone receptor [K04249]
* AdoR (119638291): uncharacterized protein LOC119638291 [K04266]
* Lgr3 (119642623): LOW QUALITY PROTEIN: relaxin receptor 2 [K04307]
* Dh31-R (119642265): calcitonin gene-related peptide type 1 receptor isoform X1 [K04577]
* Dh44-R1 (119636236): diuretic hormone receptor isoform X1 [K04578]
* Dh44-R2 (119642198): diuretic hormone receptor isoform X1 [K04578]
* mGluR (119643714): metabotropic glutamate receptor [K04606]
* GABA-B-R2 (119635084): gamma-aminobutyric acid type
* GABA-B-R1 (119642997): gamma-aminobutyric acid type
* Nmdar1 (119642656): glutamate [NMDA] receptor subunit 1 [K05208]
* Nmdar2 (119634784): glutamate receptor ionotropic, NMDA 2B [K05210]
* 119632644: gamma-aminobutyric acid receptor alpha-like isoform X1 [K05175]
* 119640581: gamma-aminobutyric acid receptor subunit alpha-1 isoform X1 [K05175]
* Rdl (119632591): gamma-aminobutyric acid receptor subunit beta isoform X1 [K05181]
* Lcch3 (119641370): gamma-aminobutyric acid receptor subunit beta-like isoform X1 [K05181]
* GluRIB (119645142): glutamate receptor 1 isoform X1 [K05199]
* 119637497: translocator protein [K05770]
* MSBP (119637656): membrane-associated progesterone receptor component 1 [K17278]

This pathway is Neuroactive ligand-receptor interaction - Glossina fuscipes (tsetse fly).
KEGG pathway gfs04080
Class: Environmental Information Processing > Signaling molecules and interaction
